MapMan bin: Cellular respiration > oxidative phosphorylation > cytochrome c reductase complex > component QCR9
Species: Erigeron canadensis
Database: MapMan bin assignment (PLAZA 5.0)
Identifier: 2.4.3.8
Parent bin: Cellular respiration > oxidative phosphorylation > cytochrome c reductase complex

Genes assigned to this bin (3):
- ECA248G1642
- ECA238G2045
- ECA233G1974
